Spermidine biosynthesis in Gordonia malaquae NBRC 108250

Class: Amine and polyamine biosynthesis. Proteins placed by automatic annotation (unreviewed entries).

Sub-pathway: spermidine from putrescine
Step 1 of 1: spermidine synthase (EC 2.5.1.16). Genes: speE (GM1_018_00780, M3ULD0)
  S-adenosyl 3-(methylsulfanyl)propylamine + putrescine = S-methyl-5'-thioadenosine + spermidine + H(+) [RHEA:12721]
